Organism: Methylacidimicrobium cyclopophantes. Proteins placed by automatic annotation (unreviewed entries).

Sub-pathway: thiamine phosphate from 4-amino-2-methyl-5-diphosphomethylpyrimidine and 4-methyl-5-(2-phosphoethyl)-thiazole
Step 1 of 1: thiamine phosphate synthase (EC 2.5.1.3). Genes: thiE (MAMC_02165, A0A5E6MJE7)
  2-[(2R,5Z)-2-carboxy-4-methylthiazol-5(2H)-ylidene]ethyl phosphate + 4-amino-2-methyl-5-(diphosphooxymethyl)pyrimidine + 2 H(+) = thiamine phosphate + CO2 + diphosphate [RHEA:47844]
  2-(2-carboxy-4-methylthiazol-5-yl)ethyl phosphate + 4-amino-2-methyl-5-(diphosphooxymethyl)pyrimidine + 2 H(+) = thiamine phosphate + CO2 + diphosphate [RHEA:47848]
  4-methyl-5-(2-phosphooxyethyl)-thiazole + 4-amino-2-methyl-5-(diphosphooxymethyl)pyrimidine + H(+) = thiamine phosphate + diphosphate [RHEA:22328]

Sub-pathway: thiamine diphosphate from thiamine phosphate
Step 1 of 1: thiamine-phosphate kinase (EC 2.7.4.16). Genes: thiL (MAMC_00968, A0A5E6M9B1)
  thiamine phosphate + ATP = thiamine diphosphate + ADP [RHEA:15913]

Not placed at a step:
Member: phosphomethylpyrimidine synthase (EC 4.1.99.17). Genes: thiC (MAMC_01037, A0A5E6M9V6)
  5-amino-1-(5-phospho-beta-D-ribosyl)imidazole + S-adenosyl-L-methionine = 4-amino-2-methyl-5-(phosphooxymethyl)pyrimidine + CO + 5'-deoxyadenosine + formate + L-methionine + 3 H(+) [RHEA:24840]
Member: thiazole synthase (EC 2.8.1.10). Genes: thiG (MAMC_01154, A0A5E6ME67)
  [ThiS sulfur-carrier protein]-C-terminal-Gly-aminoethanethioate + 2-iminoacetate + 1-deoxy-D-xylulose 5-phosphate = [ThiS sulfur-carrier protein]-C-terminal Gly-Gly + 2-[(2R,5Z)-2-carboxy-4-methylthiazol-5(2H)-ylidene]ethyl phosphate + 2 H2O + H(+) [RHEA:26297]

Pathway: thiamine diphosphate biosynthesis (cofactor biosynthesis) in Methylacidimicrobium cyclopophantes.
